MapMan bin: Amino acid metabolism > degradation > branched-chain amino acid > isovaleryl-CoA-dehydrogenase (IVDH)
Species: Fragaria vesca
Database: MapMan bin assignment (PLAZA 5.0)
Identifier: 4.2.7.3
Parent bin: Amino acid metabolism > degradation > branched-chain amino acid

Genes assigned to this bin (1):
- FvH4_3g32900
